# Multi-process regulation > phosphatidylinositol and inositol phosphate system > biosynthesis > phosphatidylinositol synthase (PIS)

Organism: Secale cereale
Source: MapMan bin assignment (PLAZA 5.0)

Genes assigned to this bin (1):
- GWHGASIY010689

Identifier: 27.5.1.1
Parent bin: Multi-process regulation > phosphatidylinositol and inositol phosphate system > biosynthesis
